Pathway: Sulfur relay system - Iodobacter fluviatilis
KEGG pathway ifl04122
Organism: Iodobacter fluviatilis (Prokaryotes > Bacteria > Betaproteobacteria > Iodobacter)
Derived from the reference map by orthology, which does not show that the pathway is active here.
Only part of this genome's gene assignments is listed here.
Class: Genetic Information Processing > Folding, sorting and degradation

Genes:
  C1H71_06415: tRNA 2-thiouridine(34) synthase MnmA [K00566; EC 2.8.1.13]
  thiS (C1H71_13125): sulfur carrier protein [K03154]
  C1H71_00235: molybdopterin adenylyltransferase [K03831; EC 2.7.7.75]
  C1H71_05065: molybdopterin-synthase adenylyltransferase MoeB [K21029; EC 2.7.7.80]
